Purine nucleoside salvage in Aggregatimonas sangjinii

Class: Purine metabolism. Proteins placed by automatic annotation (unreviewed entries).

Other members. Genes: FGM00_00650 (A0A5B7SNX1)
